# Riboflavin metabolism - Streptomyces durmitorensis
KEGG pathway sdur00740
Organism: Streptomyces durmitorensis (Prokaryotes > Bacteria > Actinomycetota > Streptomyces)
Projected from a reference pathway through KEGG orthologs, so not all of it need apply to this organism.
Class: Metabolism > Metabolism of cofactors and vitamins

Riboflavin biosynthesis, plants and bacteria, GTP => riboflavin/FMN/FAD (module M00125, complete in this genome):
1. GTP => 2,5-Diamino-6-(5-phospho-D-ribosylamino)pyrimidin-4(3H)-one. GTP + 4 H2O <=> Formate + 2,5-Diamino-6-(5-phospho-D-ribosylamino)pyrimidin-4(3H)-one + 2 Orthophosphate (R00425, EC 3.5.4.25). Catalysed by 3,4-dihydroxy 2-butanone 4-phosphate synthase / GTP cyclohydrolase II: M4V62_34865.
2. 2,5-Diamino-6-(5-phospho-D-ribosylamino)pyrimidin-4(3H)-one => 5-Amino-6-(5'-phosphoribosylamino)uracil. 2,5-Diamino-6-(5-phospho-D-ribosylamino)pyrimidin-4(3H)-one + H2O <=> 5-Amino-6-(5'-phosphoribosylamino)uracil + Ammonia (R03459, EC 3.5.4.26). Catalysed by diaminohydroxyphosphoribosylaminopyrimidine deaminase / 5-amino-6-(5-phosphoribosylamino)uracil reductase: ribD (M4V62_34850).
3. 5-Amino-6-(5'-phosphoribosylamino)uracil => 5-Amino-6-(5'-phospho-D-ribitylamino)uracil. 5-Amino-6-(5'-phospho-D-ribitylamino)uracil + NADP+ <=> 5-Amino-6-(5'-phosphoribosylamino)uracil + NADPH + H+ (R03458, EC 1.1.1.193). Catalysed by diaminohydroxyphosphoribosylaminopyrimidine deaminase / 5-amino-6-(5-phosphoribosylamino)uracil reductase: ribD.
4. 5-Amino-6-(5'-phospho-D-ribitylamino)uracil => 5-Amino-6-(1-D-ribitylamino)uracil. 5-Amino-6-(5'-phospho-D-ribitylamino)uracil + H2O <=> 5-Amino-6-(1-D-ribitylamino)uracil + Orthophosphate (R07280, EC 3.1.3.104). Catalysed by FMN hydrolase / 5-amino-6-(5-phospho-D-ribitylamino)uracil phosphatase: M4V62_05580.
5. New starting compound: D-Ribulose 5-phosphate => L-3,4-Dihydroxybutan-2-one 4-phosphate. D-Ribulose 5-phosphate <=> L-3,4-Dihydroxybutan-2-one 4-phosphate + Formate (R07281, EC 4.1.99.12). Catalysed by 3,4-dihydroxy 2-butanone 4-phosphate synthase / GTP cyclohydrolase II: M4V62_34865.
6. 5-Amino-6-(1-D-ribitylamino)uracil + L-3,4-Dihydroxybutan-2-one 4-phosphate => 6,7-Dimethyl-8-(D-ribityl)lumazine. 5-Amino-6-(1-D-ribitylamino)uracil + L-3,4-Dihydroxybutan-2-one 4-phosphate <=> 6,7-Dimethyl-8-(D-ribityl)lumazine + 2 H2O + Orthophosphate (R04457, EC 2.5.1.78). Catalysed by 6,7-dimethyl-8-ribityllumazine synthase: ribH (M4V62_34870).
7. 6,7-Dimethyl-8-(D-ribityl)lumazine => Riboflavin. 2 6,7-Dimethyl-8-(D-ribityl)lumazine <=> Riboflavin + 5-Amino-6-(1-D-ribitylamino)uracil (R00066, EC 2.5.1.9). Catalysed by riboflavin synthase: M4V62_34855.
8. Riboflavin => FMN. ATP + Riboflavin <=> ADP + FMN (R00549, EC 2.7.1.26). Catalysed by riboflavin kinase / FMN adenylyltransferase: M4V62_12830.
9. FMN => FAD. ATP + FMN <=> Diphosphate + FAD (R00161, EC 2.7.7.2). Catalysed by riboflavin kinase / FMN adenylyltransferase: M4V62_12830.

Further reactions:
FMN => Riboflavin. FMN + H2O <=> Riboflavin + Orthophosphate (R00548, EC 3.1.3.102). Catalysed by FMN hydrolase / 5-amino-6-(5-phospho-D-ribitylamino)uracil phosphatase: M4V62_05580.
Dimethylallyl phosphate + Reduced FMN => Prenylated FMNH2. Dimethylallyl phosphate + Reduced FMN <=> Prenylated FMNH2 + Orthophosphate (R11225, EC 2.5.1.129). Catalysed by flavin prenyltransferase: M4V62_01090, M4V62_19340.
FMN => Reduced FMN. Reduced FMN + NADP+ <=> FMN + NADPH + H+ (R05706, EC 1.5.1.38). Catalysed by FMN reductase: ssuE (M4V62_40805), ssuE (M4V62_06005), M4V62_19435.
Prenol => Dimethylallyl phosphate. Prenol + ATP <=> Dimethylallyl phosphate + ADP (R12897, EC 2.7.1.-). Catalysed by hydroxyethylthiazole kinase: thiM (M4V62_00245).

Compounds on the reference map, across all species:
FAD; GTP; FMN; D-Ribulose 5-phosphate; Dimethylallyl diphosphate; Riboflavin; Ribitol; Reduced riboflavin; 5-Amino-6-(5'-phosphoribosylamino)uracil; 2,5-Diamino-6-(5-phospho-D-ribosylamino)pyrimidin-4(3H)-one; FADH2; Prenol; Lumichrome; Reduced FMN; Dimethylbenzimidazole; 6,7-Dimethyl-8-(D-ribityl)lumazine; 5-Amino-6-(5'-phospho-D-ribitylamino)uracil; 5-Amino-6-(1-D-ribitylamino)uracil; 7-Hydroxy-6-methyl-8-ribityllumazine; L-3,4-Dihydroxybutan-2-one 4-phosphate; 2-Amino-5-formylamino-6-(5-phospho-D-ribosylamino)pyrimidin-4(3H)-one; 2,5-Diamino-6-(5-phospho-D-ribitylamino)pyrimidin-4(3H)-one; Dimethylallyl phosphate; Prenylated FMNH2

Modules complete in this genome:
Riboflavin biosynthesis, plants and bacteria, GTP => riboflavin/FMN/FAD (M00125)

Related pathways:
Pentose phosphate pathway; Pentose and glucuronate interconversions; Purine metabolism; Porphyrin metabolism; Terpenoid backbone biosynthesis
